# LRFN4
Organism: Homo sapiens
Evidence: text mining, prediction, high-throughput screens or automatic expansion of pathway diagrams; not curated as such by hand
Identifier: Q6PJG9
Protein name: Leucine-rich repeat and fibronectin type-III domain-containing protein 4

Text-mined or predicted regulation:
Transcription factors without a cited paper, each regulates transcription of LRFN4: CEBPA, CTCF, E2F1, EGR1, FOS, FOXA1, GATA3, HNF4A, TFAP2C [PAZAR, DoRothEA confidence D]; ESR1 [JASPAR, PAZAR, DoRothEA confidence C]; ETS1 [HOCOMOCO, PAZAR, DoRothEA confidence C]; MBD3 [ReMap, DoRothEA confidence D]